Phosphatidylethanolamine biosynthesis in Trichoderma simmonsii

Class: Phospholipid metabolism. Proteins placed by automatic annotation (unreviewed entries).

Sub-pathway: phosphatidylethanolamine from CDP-diacylglycerol
Step 1 of 2: CDP-diacylglycerol--serine O-phosphatidyltransferase (EC 2.7.8.8). Genes: H0G86_003639 (A0A8G0PDD2)
  a CDP-1,2-diacyl-sn-glycerol + L-serine = a 1,2-diacyl-sn-glycero-3-phospho-L-serine + CMP + H(+) [RHEA:16913]
Step 2 of 2: phosphatidylserine decarboxylase (EC 4.1.1.65). Genes: PSD2 (H0G86_001561, A0A8G0L6H6), PSD1 (H0G86_012886, A0A8G0PNS5)
  a 1,2-diacyl-sn-glycero-3-phospho-L-serine + H(+) = a 1,2-diacyl-sn-glycero-3-phosphoethanolamine + CO2 [RHEA:20828]

Not placed at a step:
Other members. Genes: H0G86_004936 (A0A8G0L8J5)
